NAD Metabolism in Marivita hallyeonensis DSM 29431
Subsystem of EMBL GEMs Marivita hallyeonensis DSM 29431, a genome-scale metabolic model of Marivita hallyeonensis DSM 29431. It holds 5 reactions and 4 genes.
The model file names no subsystems; reactions are grouped by the subsystem or pathway that their identifiers have in BiGG, VMH, KEGG or MetaCyc, so a group may be only a fragment of its pathway.

reaction | equation | compartment | EC | gene rule | PMID
NADS2: Nicotinate-mononucleotide adenylyltransferase | ATP + Deamino-NAD+ + L-Glutamine + H2O => AMP + L-Glutamate + H+ + NAD+ + Diphosphate | cytosol | 6.3.5.1 | WP_072776054.1 | -
NMNHYD: Nicotinamide ribonucleotide phosphohydrolase | H2O + NMN => Phosphate + N Ribosylnicotinamide C11H15N2O5 | cytosol | 3.1.3.5 | WP_072776266.1 or WP_072779419.1 | -
PNP: Purine nucleoside phosphorylase | Phosphate + N Ribosylnicotinamide C11H15N2O5 <=> H+ + Nicotinamide + Alpha-D-Ribose 1-phosphate | cytosol | 2.4.2.1 | WP_072779449.1 | -
NP1: Nucleotide phosphatase | H+ + Nicotinate + Alpha-D-Ribose 1-phosphate => Phosphate + Nicotinate D-ribonucleoside | cytosol | 2.4.2.1 | - | -
NICRNS: Nicotinate D-ribonucleotide synthase (ATP) | ATP + Nicotinate D-ribonucleoside => ADP + H+ + Nicotinate D-ribonucleotide | cytosol | 2.7.1.173 | WP_072776266.1 or WP_072779419.1 | -